One subsystem of KBase model GCF_000524555.1, a genome-scale metabolic model of Mesomycoplasma bovoculi M165/69: 13 reactions and 11 genes.
The model file names no subsystems; reactions are grouped by the subsystem or pathway that their identifiers have in BiGG, VMH, KEGG or MetaCyc, so a group may be only a fragment of its pathway.

reaction | equation | compartment | EC | gene rule | PMID
D-Glyceraldehyde-3-phosphate:NAD+ oxidoreductase(phosphorylating) | NAD + Phosphate + Glyceraldehyde3-phosphate <-> NADH + H+ + 1,3-Bisphospho-D-glycerate | cytosol | 1.2.1.12, 1.2.1.59 | MYB_RS00945 | -
ATP:3-phospho-D-glycerate 1-phosphotransferase | ATP + 3-Phosphoglycerate <-> ADP + 1,3-Bisphospho-D-glycerate | cytosol | 2.7.2.3 | MYB_RS01075 | -
(S)-Lactate:NAD+ oxidoreductase | NAD + L-Lactate <-> NADH + Pyruvate + H+ | cytosol | 1.1.1.27 | MYB_RS01235 | -
ATP:pyruvate 2-O-phosphotransferase | ATP + Pyruvate <-> ADP + Phosphoenolpyruvate + H+ | cytosol | 2.7.1.40 | MYB_RS00635 | -
2-phospho-D-glycerate hydro-lyase (phosphoenolpyruvate-forming) | 2-Phospho-D-glycerate <-> H2O + Phosphoenolpyruvate | cytosol | 4.2.1.11 | MYB_RS02510 | -
pyruvate:thiamin diphosphate acetaldehydetransferase (decarboxylating) | Pyruvate + TPP + H+ -> CO2 + 2-Hydroxyethyl-ThPP | cytosol | 1.2.4.1, 2.2.1.6, 4.1.1.1 | MYB_RS01440 and MYB_RS01445 | -
2-(alpha-Hydroxyethyl)thiamine diphosphate:lipoamide | Lipoamide + 2-Hydroxyethyl-ThPP <-> TPP + S-Acetyldihydrolipoamide | cytosol | 1.2.4.1 | MYB_RS01440 and MYB_RS01445 | -
acetyl-CoA:enzyme N6-(dihydrolipoyl)lysine S-acetyltransferase | Acetyl-CoA + Dihydrolipoamide <-> CoA + S-Acetyldihydrolipoamide | cytosol | 2.3.1.12 | MYB_RS01450 | -
D-glyceraldehyde-3-phosphate aldose-ketose-isomerase | Glyceraldehyde3-phosphate <-> Glycerone-phosphate | cytosol | 5.3.1.1 | MYB_RS01210 | -
2-Phospho-D-glycerate 2,3-phosphomutase | 2-Phospho-D-glycerate <-> 3-Phosphoglycerate | cytosol | 5.4.2.1, 5.4.2.11, 5.4.2.12 | MYB_RS02960 | -
alpha-D-Glucose 6-phosphate ketol-isomerase | D-glucose-6-phosphate <-> beta-D-Glucose 6-phosphate | cytosol | 5.1.3.15, 5.3.1.9 | MYB_RS02920 | -
beta-D-Glucose 6-phosphate ketol-isomerase | beta-D-Glucose 6-phosphate <-> D-fructose-6-phosphate | cytosol | 5.3.1.9 | MYB_RS02920 | -
alpha-D-Glucose 1-phosphate 1,6-phosphomutase | D-glucose-6-phosphate -> Glucose-1-phosphate | cytosol | 5.4.2.2, 5.4.2.5 | - | -

Genes: MYB_RS01440, MYB_RS01445, MYB_RS00635, MYB_RS00945, MYB_RS02920, MYB_RS01235, MYB_RS01210, MYB_RS01450, MYB_RS01075, MYB_RS02960, MYB_RS02510

Subsystem: Glycolysis / Gluconeogenesis